Mycolic acid biosynthesis - Tolumonas auensis
KEGG pathway tau00074
Organism: Tolumonas auensis (Prokaryotes > Bacteria > other Gammaproteobacteria > Tolumonas)
Genes are placed on KEGG's reference pathway by orthology. The organism may not use every step.
Class: Metabolism > Lipid metabolism

Reactions
  Malonyl-CoA + Acyl-carrier protein => Malonyl-[acyl-carrier protein]. Malonyl-CoA + Acyl-carrier protein <=> CoA + Malonyl-[acyl-carrier protein] (R01626, EC 2.3.1.39). Catalysed by [acyl-carrier-protein] S-malonyltransferase: Tola_2193.
